Isopentenyl diphosphate biosynthesis via mevalonate pathway in Gigaspora rosea

Class: Isoprenoid biosynthesis. Proteins placed by automatic annotation (unreviewed entries).

Sub-pathway: isopentenyl diphosphate from (R)-mevalonate
Step 1 of 3: mevalonate kinase (EC 2.7.1.36). Genes: C2G38_2097428 (A0A397UXD5)
  (R)-mevalonate + ATP = (R)-5-phosphomevalonate + ADP + H(+) [RHEA:17065]
Step 2 of 3: phosphomevalonate kinase (EC 2.7.4.2). Genes: C2G38_2243653 (A0A397VHB6)
  (R)-5-phosphomevalonate + ATP = (R)-5-diphosphomevalonate + ADP [RHEA:16341]
Step 3 of 3: diphosphomevalonate decarboxylase (EC 4.1.1.33). Genes: C2G38_346953 (A0A397UDV7)
  (R)-5-diphosphomevalonate + ATP = isopentenyl diphosphate + ADP + CO2 + phosphate [RHEA:23732]
